Glycolate biosynthesis in Thioalkalivibrio halophilus

Class: Organic acid metabolism. Proteins placed by automatic annotation (unreviewed entries).

Sub-pathway: glycolate from 2-phosphoglycolate
Step 1 of 1: phosphoglycolate phosphatase (EC 3.1.3.18). Genes: B1A74_11910 (A0A1V2ZWQ6)
  2-phosphoglycolate + H2O = glycolate + phosphate [RHEA:14369]
